XMP biosynthesis via de novo pathway in Steinernema carpocapsae

Class: Purine metabolism. Proteins placed by automatic annotation (unreviewed entries).

Sub-pathway: XMP from IMP
Step 1 of 1: IMP dehydrogenase (EC 1.1.1.205). Genes: L596_014396 (A0A4U5NBT5)
  IMP + NAD(+) + H2O = XMP + NADH + H(+) [RHEA:11708]
